Organism: Amazona guildingii. Proteins placed by automatic annotation (unreviewed entries).

Sub-pathway: glutathione from L-cysteine and L-glutamate
Step 1 of 2: glutamate--cysteine ligase (EC 6.3.2.2). Genes: Gclc (AMAGUI_R00600, A0A7L0MGF7)
  L-cysteine + L-glutamate + ATP = gamma-L-glutamyl-L-cysteine + ADP + phosphate + H(+) [RHEA:13285]
Step 2 of 2: glutathione synthase (EC 6.3.2.3). Genes: Gss (AMAGUI_R03991, A0A7L0LVG1)
  gamma-L-glutamyl-L-cysteine + glycine + ATP = glutathione + ADP + phosphate + H(+) [RHEA:13557]
  gamma-L-glutamyl-(2S)-2-aminobutanoate + glycine + ATP = ophthalmate + ADP + phosphate + H(+) [RHEA:72075]

Not placed at a step:
Other members. Genes: Gclm (AMAGUI_R12825, A0A7L0MHW9)

Pathway: glutathione biosynthesis (sulfur metabolism) in Amazona guildingii.
